One subsystem of EMBL GEMs Lampropedia hyalina DSM 16112, a genome-scale metabolic model of Lampropedia hyalina DSM 16112: 5 reactions and 3 genes.
The model file names no subsystems; reactions are grouped by the subsystem or pathway that their identifiers have in BiGG, VMH, KEGG or MetaCyc, so a group may be only a fragment of its pathway.

- H2O + 2-Methylprop-2-enoyl-CoA → (S)-3-Hydroxyisobutyryl-CoA in the cytosol. 3-hydroxyacyl-CoA dehydratase (3-hydroxyisobutyryl-CoA) (mitochondria) (EC 4.2.1.17), no gene assigned.
- H2O + Trans-2-Methylbut-2-enoyl-CoA ⇌ (S)-3-Hydroxy-2-methylbutyryl-CoA in the cytosol. 2 Methylprop 2 enoyl CoA  2 Methylbut 2 enoyl CoA (EC 4.2.1.17), encoded by WP_073355175.1 or WP_073356100.1.
- NAD+ + (S)-3-Hydroxy-2-methylbutyryl-CoA ⇌ H+ + NADH + 2-Methyl-3-acetoacetyl-CoA in the cytosol. 3 hydroxyacyl CoA dehydrogenase  2 Methylacetoacetyl CoA (EC 1.1.1.35), no gene assigned.
- CoA + 2-Methyl-3-acetoacetyl-CoA → Acetyl-CoA + Propanoyl-CoA in the cytosol. 2-Methylacetyl-CoA thiolase (EC 2.3.1.9), encoded by WP_073356873.1.
- (S)-3-Methyl-2-oxopentanoate + CoA + NAD+ → CO2 + NADH + 2-Methylbutanoyl-CoA in the cytosol. 2-oxoisovalerate dehydrogenase (acylating; 3-methyl-2-oxopentanoate) (EC 1.2.1.25), no gene assigned.

Subsystem: Valine, leucine and isoleucine degradation